# Ubiquinone and other terpenoid-quinone biosynthesis - Corallococcus coralloides
KEGG pathway ccx00130
Organism: Corallococcus coralloides (Prokaryotes > Bacteria > Myxococcota > Corallococcus)
Derived from the reference map by orthology, which does not show that the pathway is active here.
Class: Metabolism > Metabolism of cofactors and vitamins

Menaquinone biosynthesis, chorismate (+ polyprenyl-PP) => menaquinol (module M00116, partly present):
Step 1: Chorismate <=> Isochorismate (R01717, EC 5.4.4.2). Catalysed by isochorismate synthase: dhbC (COCOR_04374); menaquinone-specific isochorismate synthase: pchA (COCOR_04516).
Step 2: Isochorismate => 2-Succinyl-5-enolpyruvyl-6-hydroxy-3-cyclohexene-1-carboxylate. Isochorismate + 2-Oxoglutarate <=> 2-Succinyl-5-enolpyruvyl-6-hydroxy-3-cyclohexene-1-carboxylate + CO2 (R08165, EC 2.2.1.9). Catalysed by 2-succinyl-5-enolpyruvyl-6-hydroxy-3-cyclohexene-1-carboxylate synthase: menD (COCOR_04515).
Step 3: 2-Succinyl-5-enolpyruvyl-6-hydroxy-3-cyclohexene-1-carboxylate => (1R,6R)-6-Hydroxy-2-succinylcyclohexa-2,4-diene-1-carboxylate. 2-Succinyl-5-enolpyruvyl-6-hydroxy-3-cyclohexene-1-carboxylate <=> (1R,6R)-6-Hydroxy-2-succinylcyclohexa-2,4-diene-1-carboxylate + Pyruvate (R08166, EC 4.2.99.20). Catalysed by 2-succinyl-6-hydroxy-2,4-cyclohexadiene-1-carboxylate synthase: ytxM (COCOR_04514).
Step 4: (1R,6R)-6-Hydroxy-2-succinylcyclohexa-2,4-diene-1-carboxylate => 2-Succinylbenzoate. 2-Succinylbenzoate + H2O <=> (1R,6R)-6-Hydroxy-2-succinylcyclohexa-2,4-diene-1-carboxylate (R04031, EC 4.2.1.113). Catalysed by o-succinylbenzoate synthase: menC (COCOR_04512).
Step 5: 2-Succinylbenzoate => 2-Succinylbenzoyl-CoA. ATP + 2-Succinylbenzoate + CoA <=> AMP + Diphosphate + 2-Succinylbenzoyl-CoA (R04030, EC 6.2.1.26). Catalysed by o-succinylbenzoate---CoA ligase: menE (COCOR_04511).
Step 6: 2-Succinylbenzoyl-CoA <=> 1,4-Dihydroxy-2-naphthoyl-CoA. 2-Succinylbenzoyl-CoA <=> 1,4-Dihydroxy-2-naphthoyl-CoA + H2O (R07263, EC 4.1.3.36). Catalysed by naphthoate synthase: menB (COCOR_02731).
Step 7: 1,4-Dihydroxy-2-naphthoyl-CoA => 1,4-Dihydroxy-2-naphthoate. Reaction R07262. No gene is listed for this step.
Step 8: 1,4-Dihydroxy-2-naphthoate + all-trans-Polyprenyl diphosphate => Demethylmenaquinol. all-trans-Polyprenyl diphosphate + 1,4-Dihydroxy-2-naphthoate <=> Demethylmenaquinol + Diphosphate + CO2 (R10757, EC 2.5.1.74). Catalysed by 1,4-dihydroxy-2-naphthoate polyprenyltransferase: menA (COCOR_04513), menA1 (COCOR_04736).
Step 9: Demethylmenaquinol => Menaquinol. Demethylmenaquinol + S-Adenosyl-L-methionine <=> Menaquinol + S-Adenosyl-L-homocysteine (R09736, EC 2.1.1.163). Catalysed by demethylmenaquinone methyltransferase / 2-methoxy-6-polyprenyl-1,4-benzoquinol methylase: ubiE (COCOR_04518).

Further reactions:
  2-Methoxy-6-all-trans-polyprenyl-1,4-benzoquinol => 5-Methoxy-2-methyl-3-(all-trans-polyprenyl)benzene-1,4-diol. S-Adenosyl-L-methionine + 2-Methoxy-6-all-trans-polyprenyl-1,4-benzoquinol <=> S-Adenosyl-L-homocysteine + 5-Methoxy-2-methyl-3-(all-trans-polyprenyl)benzene-1,4-diol (R09737, EC 2.1.1.201). Catalysed by demethylmenaquinone methyltransferase / 2-methoxy-6-polyprenyl-1,4-benzoquinol methylase: ubiE.
  Phylloquinone => Phylloquinol. Phylloquinone + NADH + H+ <=> Phylloquinol + NAD+ (R03816, EC 1.6.5.2). Catalysed by NAD(P)H dehydrogenase (quinone): qorB (COCOR_03142), qorB1 (COCOR_07716), qorB2 (COCOR_07721).
  Menaquinone => Menaquinol. Menaquinone + H+ + NADH <=> Menaquinol + NAD+ (R02964, EC 1.6.5.2). Catalysed by NAD(P)H dehydrogenase (quinone): qorB, qorB1, qorB2.
  3-(4-Hydroxyphenyl)pyruvate => Homogentisate. 3-(4-Hydroxyphenyl)pyruvate + Oxygen <=> Homogentisate + CO2 (R02521, EC 1.13.11.27). Catalysed by 4-hydroxyphenylpyruvate dioxygenase: hppD (COCOR_06963).
  2-Polyprenyl-6-methoxy-1,4-benzoquinone + S-Adenosyl-L-methionine <=> 2-Polyprenyl-3-methyl-6-methoxy-1,4-benzoquinone + S-Adenosyl-L-homocysteine (R08774). Catalysed by demethylmenaquinone methyltransferase / 2-methoxy-6-polyprenyl-1,4-benzoquinol methylase: ubiE.
